Sphingolipid metabolism in Golovinomyces cichoracearum

Class: Lipid metabolism. Proteins placed by automatic annotation (unreviewed entries).

Member: sphingolipid 4-desaturase (EC 1.14.19.17). Genes: GcM3_024009 (A0A420J6P1)
  an N-acylsphinganine + 2 Fe(II)-[cytochrome b5] + O2 + 2 H(+) = an N-acylsphing-4-enine + 2 Fe(III)-[cytochrome b5] + 2 H2O [RHEA:46544]
Other members. Genes: GcM3_185043 (A0A420HK89), GcM3_081017 (A0A420IN58)
